Organism: Talaromyces atroroseus. Proteins placed by automatic annotation (unreviewed entries).

Sub-pathway: 5-amino-1-(5-phospho-D-ribosyl)imidazole from N(2)-formyl-N(1)-(5-phospho-D-ribosyl)glycinamide
Step 1 of 2: phosphoribosylformylglycinamidine synthase (EC 6.3.5.3). Genes: UA08_00553 (A0A225B9R9)
  N(2)-formyl-N(1)-(5-phospho-beta-D-ribosyl)glycinamide + L-glutamine + ATP + H2O = 2-formamido-N(1)-(5-O-phospho-beta-D-ribosyl)acetamidine + L-glutamate + ADP + phosphate + H(+) [RHEA:17129]
Step 2 of 2: phosphoribosylformylglycinamidine cyclo-ligase (EC 6.3.3.1); phosphoribosylamine--glycine ligase (EC 6.3.4.13). Genes: UA08_07969 (A0A225AU73)
  2-formamido-N(1)-(5-O-phospho-beta-D-ribosyl)acetamidine + ATP = 5-amino-1-(5-phospho-beta-D-ribosyl)imidazole + ADP + phosphate + H(+) [RHEA:23032]
  5-phospho-beta-D-ribosylamine + glycine + ATP = N(1)-(5-phospho-beta-D-ribosyl)glycinamide + ADP + phosphate + H(+) [RHEA:17453]

Sub-pathway: 5-amino-1-(5-phospho-D-ribosyl)imidazole-4-carboxylate from 5-amino-1-(5-phospho-D-ribosyl)imidazole (carboxylase route)
Step 1 of 1: phosphoribosylaminoimidazole carboxylase (EC 4.1.1.21). Genes: UA08_04806 (A0A225AKP7)
  5-amino-1-(5-phospho-D-ribosyl)imidazole-4-carboxylate + H(+) = 5-amino-1-(5-phospho-beta-D-ribosyl)imidazole + CO2 [RHEA:10792]

Sub-pathway: 5-amino-1-(5-phospho-D-ribosyl)imidazole-4-carboxamide from 5-amino-1-(5-phospho-D-ribosyl)imidazole-4-carboxylate
Step 2 of 2: adenylosuccinate lyase (EC 4.3.2.2). Genes: UA08_03658 (A0A225AQ82)
  N(6)-(1,2-dicarboxyethyl)-AMP = fumarate + AMP [RHEA:16853]
  (2S)-2-[5-amino-1-(5-phospho-beta-D-ribosyl)imidazole-4-carboxamido]succinate = 5-amino-1-(5-phospho-beta-D-ribosyl)imidazole-4-carboxamide + fumarate [RHEA:23920]

Sub-pathway: N(1)-(5-phospho-D-ribosyl)glycinamide from 5-phospho-alpha-D-ribose 1-diphosphate
Step 1 of 2: amidophosphoribosyltransferase (EC 2.4.2.14). Genes: UA08_08032 (A0A225AP23)
  5-phospho-beta-D-ribosylamine + L-glutamate + diphosphate = 5-phospho-alpha-D-ribose 1-diphosphate + L-glutamine + H2O [RHEA:14905]

Not placed at a step:
Other members. Genes: UA08_02007 (A0A1Q5QBE5), UA08_00169 (A0A225BDF8)

Pathway: IMP biosynthesis via de novo pathway (purine metabolism) in Talaromyces atroroseus.
